EMBL GEMs Rhodopirellula islandica K833: Riboflavin metabolism
Organism: Rhodopirellula islandica K833
3 reactions and 3 genes.
The model file names no subsystems; reactions are grouped by the subsystem or pathway that their identifiers have in BiGG, VMH, KEGG or MetaCyc, so a group may be only a fragment of its pathway.

- FMN + H2O -> Phosphate + Riboflavin in the cytosol. ACP1 FMN (EC 3.1.3.2), encoded by WP_047814694.1.
- GTP + 3 H2O -> Formate + 2 H+ + Diphosphate + 2 5 Diamino 6 hydroxy 4 5 phosphoribosylamino pyrimidine in the cytosol. GTP cyclohydrolase II, encoded by WP_047813769.1.
- H+ + H2O + 2 5 Diamino 6 hydroxy 4 5 phosphoribosylamino pyrimidine -> 5-Amino-6-(5'-phosphoribosylamino)uracil + Ammonium in the cytosol. Diaminohydroxyphosphoribosylaminopyrimidine deaminase, encoded by WP_047813358.1.

Genes: WP_047814694.1, WP_047813358.1, WP_047813769.1